Ribosome 30S subunit in Micropruina glycogenica

Genome GCF_900289045.1 (Actinomycetota); 20 of 21 orthologous groups present.

- RpsA, Ribosomal protein S1 (COG0539): MPLG2_RS09440 (WP_105185901.1, 486 aa)
- RpsB, Ribosomal protein S2 (COG0052): MPLG2_RS09085 (WP_105187575.1, 328 aa)
- RpsC, Ribosomal protein S3 (COG0092): MPLG2_RS09800 (WP_105185962.1, 270 aa)
- RpsD, Ribosomal protein S4 or related protein (COG0522): MPLG2_RS10935 (WP_105186149.1, 201 aa)
- RpsE, Ribosomal protein S5 (COG0098): MPLG2_RS09745 (WP_105185951.1, 202 aa)
- RpsF, Ribosomal protein S6 (COG0360): MPLG2_RS13875 (WP_105186645.1, 96 aa)
- RpsG, Ribosomal protein S7 (COG0049): MPLG2_RS01890 (WP_105184676.1, 156 aa)
- RpsH, Ribosomal protein S8 (COG0096): MPLG2_RS09760 (WP_105185954.1, 135 aa)
- RpsI, Ribosomal protein S9 (COG0103): MPLG2_RS10765 (WP_105186123.1, 176 aa)
- RpsJ, Ribosomal protein S10 (COG0051): MPLG2_RS09835 (WP_020488540.1, 103 aa)
- RpsK, Ribosomal protein S11 (COG0100): MPLG2_RS10940 (WP_105186150.1, 138 aa)
- RpsL, Ribosomal protein S12 (COG0048): MPLG2_RS01885 (WP_020488528.1, 123 aa)
- RpsM, Ribosomal protein S13 (COG0099): MPLG2_RS10945 (WP_105186151.1, 124 aa)
- RpsN, Ribosomal protein S14 (COG0199): MPLG2_RS09765 (WP_105185955.1, 61 aa)
- RpsO, Ribosomal protein S15P/S13E (COG0184): MPLG2_RS08760 (WP_105185794.1, 87 aa)
- RpsP, Ribosomal protein S16 (COG0228): MPLG2_RS08560 (WP_105185761.1, 141 aa)
- RpsQ, Ribosomal protein S17 (COG0186): MPLG2_RS09785 (WP_105185959.1, 93 aa)
- RpsR, Ribosomal protein S18 (COG0238): MPLG2_RS13865 (WP_105186643.1, 78 aa)
- RpsS, Ribosomal protein S19 (COG0185): MPLG2_RS09810 (WP_105185964.1, 93 aa)
- RpsT, Ribosomal protein S20 (COG0268): MPLG2_RS03155 (WP_105184889.1, 86 aa)
Not found in this genome: RpsU (COG0828)
